Glycerophospholipid metabolism in Simiduia aestuariiviva

Class: Membrane lipid metabolism. Proteins placed by automatic annotation (unreviewed entries).

Member: glycerol-3-phosphate dehydrogenase [NAD(P)(+)] (EC 1.1.1.94); glycerol-3-phosphate dehydrogenase (NAD(+)) (EC 1.1.1.8). Genes: gpsA (FHS30_001819, A0A839UTF4)
  sn-glycerol 3-phosphate + NAD(+) = dihydroxyacetone phosphate + NADH + H(+) [RHEA:11092]
  sn-glycerol 3-phosphate + NADP(+) = dihydroxyacetone phosphate + NADPH + H(+) [RHEA:11096]
